Organism: Fervidobacterium pennivorans DSM 9078. Proteins placed by automatic annotation (unreviewed entries).

Member: UDP-N-acetylglucosamine diphosphorylase (EC 2.7.7.23); glucosamine-1-phosphate N-acetyltransferase (EC 2.3.1.157). Genes: glmU (Ferpe_0881, H9UBV2)
  N-acetyl-alpha-D-glucosamine 1-phosphate + UTP + H(+) = UDP-N-acetyl-alpha-D-glucosamine + diphosphate [RHEA:13509]
  alpha-D-glucosamine 1-phosphate + acetyl-CoA = N-acetyl-alpha-D-glucosamine 1-phosphate + CoA + H(+) [RHEA:13725]

Pathway: LPS lipid A biosynthesis (bacterial outer membrane biogenesis) in Fervidobacterium pennivorans DSM 9078.
